MapMan bin: Cell cycle organisation > cytokinesis > phragmoplast microtubule organization
Species: Setaria italica
Database: MapMan bin assignment (PLAZA 5.0)
Identifier: 13.4.3
Parent bin: Cell cycle organisation > cytokinesis
Child terms with annotated genes: Cell cycle organisation > cytokinesis > phragmoplast microtubule organization > microtubule plus-end-tracking protein (EB1) (2); Cell cycle organisation > cytokinesis > phragmoplast microtubule organization > Kinesin-12-regulating protein kinase (TIO) (2); Cell cycle organisation > cytokinesis > phragmoplast microtubule organization > protein kinase (RUK) (1); Cell cycle organisation > cytokinesis > phragmoplast microtubule organization > microtubule-based motor protein (Kinesin-10) (1); Cell cycle organisation > cytokinesis > phragmoplast microtubule organization > microtubule-associated protein (MAP65-3) (1); Cell cycle organisation > cytokinesis > phragmoplast microtubule organization > microtubule-associated protein (MAP65-2) (2); Cell cycle organisation > cytokinesis > phragmoplast microtubule organization > phragmoplast integrity regulator (Kinesin-12) (4)

Cell cycle organisation > cytokinesis > phragmoplast microtubule organization > microtubule plus-end-tracking protein (EB1) (2):
- Seita.7G258800
- Seita.9G205000

Cell cycle organisation > cytokinesis > phragmoplast microtubule organization > Kinesin-12-regulating protein kinase (TIO) (2):
- Seita.4G085900
- Seita.2G440500

Cell cycle organisation > cytokinesis > phragmoplast microtubule organization > protein kinase (RUK) (1):
- Seita.5G056000

Cell cycle organisation > cytokinesis > phragmoplast microtubule organization > microtubule-based motor protein (Kinesin-10) (1):
Seita.1G360100

Cell cycle organisation > cytokinesis > phragmoplast microtubule organization > microtubule-associated protein (MAP65-3) (1):
Seita.5G274500

Cell cycle organisation > cytokinesis > phragmoplast microtubule organization > microtubule-associated protein (MAP65-2) (2):
Seita.4G218700 Seita.4G136600

Cell cycle organisation > cytokinesis > phragmoplast microtubule organization > phragmoplast integrity regulator (Kinesin-12) (4):
Seita.1G052200 Seita.2G406300 Seita.3G370700 Seita.9G090900
